Organism: Halobacterium salinarum NRC-1. Proteins placed by automatic annotation (unreviewed entries).

Sub-pathway: coproporphyrinogen-III from 5-aminolevulinate
Step 1 of 4: porphobilinogen synthase (EC 4.2.1.24). Genes: hem2 (VNG_2322G, Q9HMZ1)
  2 5-aminolevulinate = porphobilinogen + 2 H2O + H(+) [RHEA:24064]

Pathway: protoporphyrin-IX biosynthesis (porphyrin-containing compound metabolism) in Halobacterium salinarum NRC-1.
